UDP-alpha-D-xylose biosynthesis in Alkalilimnicola ehrlichii

Class: Nucleotide-sugar biosynthesis. Proteins placed by automatic annotation (unreviewed entries).

Other members. Genes: CAL65_19580 (A0A3E0WIG2)
